A KEGG organism pathway
Organism: Histoplasma mississippiense (Eukaryotes > Fungi > Ascomycetes > Eurotiomycetes)
Genes are placed on KEGG's reference pathway by orthology. The organism may not use every step.

Genes:
  HCAG_00554: hypothetical protein [K03217]
  HCAG_00570: similar to signal recognition particle 54 kDa subunit [K03106; EC 3.6.5.4]
  HCAG_02998: protein transport protein SEC61 alpha subunit [K10956]
  HCAG_07242: hypothetical protein [K07342]
  HCAG_03787: hypothetical protein [K12275]
  HCAG_02415: hypothetical protein [K09540]
  HCAG_05805: heat shock 70 kDa protein C precursor [K09490; EC 5.6.1.10]
  HCAG_08849: hypothetical protein [K03104]
  HCAG_01320: hypothetical protein [K03108]
  HCAG_06012: hypothetical protein [K03107]
  HCAG_02145: hypothetical protein [K03105]
  HCAG_05105: hypothetical protein [K13431]
  HCAG_00048: arsenical pump-driving ATPase [K01551; EC 7.3.2.7, 7.3.-.-]
  HCAG_06874: hypothetical protein [K23387]
  HCAG_07229: hypothetical protein [K23388]
  HCAG_08959: hypothetical protein [K22384]
  HCAG_01608: hypothetical protein [K22386]
  HCAG_07335: hypothetical protein [K27164]
  HCAG_04911: hypothetical protein [K27165]
  HCAG_03037: hypothetical protein [K12946; EC 3.4.-.-]
  HCAG_01931: similar to signal peptidase 18 subunit [K13280; EC 3.4.21.89]
  HCAG_02527: hypothetical protein [K09647; EC 3.4.21.-]

The pathway described above: Protein export - Histoplasma mississippiense
KEGG pathway aje03060
Class: Genetic Information Processing > Folding, sorting and degradation

The protein export is the active transport of proteins from the cytoplasm to the exterior of the cell, or to the periplasmic compartment in Gram-negative bacteria. The sec dependent pathway is the general protein export system that transports newly synthesized proteins into or across the cell membrane. The translocation channel is formed from a conserved trimeric membrane protein complex, called the Sec61/SecY complex. The twin-arginine translocation (Tat) pathway is another protein transport system that transports folded proteins in bacteria, archaea, and chloroplasts. Many Tat systems comprise three functionally different membrane proteins, TatA, TatB, and TatC, but TatA and TatE seem to have overlapping functions, with TatA having by far the more important role.
